A KEGG organism pathway
Organism: Brevibacterium linens BS258 (Prokaryotes > Bacteria > Actinomycetota > Brevibacterium)
Derived from the reference map by orthology, which does not show that the pathway is active here.

## Reactions
* di-trans,poly-cis-Undecaprenyl diphosphate => di-trans,poly-cis-Undecaprenyl phosphate. di-trans,poly-cis-Undecaprenyl diphosphate + H2O <=> di-trans,poly-cis-Undecaprenyl phosphate + Orthophosphate (R05627, EC 3.6.1.27). Catalysed by undecaprenyl-diphosphatase: A2T55_09385.
* UDP-N-acetyl-D-glucosamine + di-trans,poly-cis-Undecaprenyl phosphate => N-Acetyl-alpha-D-glucosaminyl-diphospho-ditrans,octacis-undecaprenol. UDP-N-acetyl-D-glucosamine + di-trans,poly-cis-Undecaprenyl phosphate <=> N-Acetyl-alpha-D-glucosaminyl-diphospho-ditrans,octacis-undecaprenol + UMP (R12859, EC 2.7.8.33). Catalysed by UDP-GlcNAc:undecaprenyl-phosphate/decaprenyl-phosphate GlcNAc-1-phosphate transferase: A2T55_08180.
* CDP-glycerol + 4-O-[(2R)-1-Glycerophospho]-N-acetyl-beta-D-mannosaminyl-(1->4)-N-acetyl-alpha-D-glucosaminyl-diphospho-ditrans,octacis-undecaprenol => PolyGroP-WTA. n CDP-glycerol + 4-O-[(2R)-1-Glycerophospho]-N-acetyl-beta-D-mannosaminyl-(1->4)-N-acetyl-alpha-D-glucosaminyl-diphospho-ditrans,octacis-undecaprenol <=> n CMP + PolyGroP-WTA (R12861, EC 2.7.8.12). Catalysed by CDP-glycerol glycerophosphotransferase: A2T55_13860.
* PolyGroP-WTA + UDP-D-glucose => alpha-Glycosylated WTA. n UDP-D-glucose + PolyGroP-WTA <=> n UDP + alpha-Glycosylated WTA (R12862, EC 2.4.1.52). Catalysed by poly(glycerol-phosphate) alpha-glucosyltransferase: A2T55_13875.
* UDP-D-glucose + 1,2-Diacyl-sn-glycerol => alpha-Glc-DAG. UDP-D-glucose + 1,2-Diacyl-sn-glycerol <=> UDP + alpha-Glc-DAG (R12902, EC 2.4.1.337). Catalysed by 1,2-diacylglycerol 3-alpha-glucosyltransferase: A2T55_08750.

## Other genes on the map
* A2T55_02890: transcriptional regulator [K01005; EC 2.7.8.-]
* A2T55_07050: LytR family transcriptional regulator [K01005; EC 2.7.8.-]
* A2T55_15720: transcriptional regulator [K01005; EC 2.7.8.-]

Name of this pathway: Teichoic acid biosynthesis - Brevibacterium linens BS258
KEGG pathway bly00552
Class: Metabolism > Glycan biosynthesis and metabolism

Teichoic acids (TAs) are a class of cell surface glycopolymers found in the cell wall of Gram-positive bacteria. They are anionic polymers consisting of glycerol phosphate (GroP) or ribitol phosphate (RboP) repeat units linked by phosphodiester bonds. There are two types of teichoic acids: wall teichoic acid (WTA), which is attached to peptidoglycan by a disaccharide linkage unit, and lipoteichoic acid (LTA), which is attached to the plasma membrane by the Glc-DAG anchor. The repat units of both WTA and LTA may further be modified by glycosyl residues and/or D-alanine esters, generating structural variations.
